Organism: Lolium perenne
Source: MapMan bin assignment (PLAZA 5.0)

Genes assigned to this bin (24):
V3.Lp_chr1_0G17280, V3.Lp_chr1_0G18714, V3.Lp_chr1_0G19006, V3.Lp_chr1_0G8372, V3.Lp_chr2_0G1278, V3.Lp_chr2_0G22200, V3.Lp_chr4_0G15054, V3.Lp_chr4_0G17934, V3.Lp_chr4_0G18296, V3.Lp_chr4_0G25144, V3.Lp_chr4_0G25774, V3.Lp_chr4_0G29626, V3.Lp_chr5_0G11670, V3.Lp_chr5_0G16762, V3.Lp_chr5_0G16768, V3.Lp_chr5_0G3436, V3.Lp_chr6_0G15292, V3.Lp_chr6_0G19772, V3.Lp_chr6_0G5862, V3.Lp_chr6_0G6636, V3.Lp_chr7_0.1G10814, V3.Lp_chr7_0.1G2740, V3.Lp_chr7_0.1G2742, V3.Lp_chr7_0.1G8920

MapMan bin: Lipid metabolism > fatty acid biosynthesis > endoplasmic reticulum-localized fatty acid elongase (FAE) system > fatty acid elongation complex > condensing enzyme activities > 3-ketoacyl-CoA synthase (KCS)
Identifier: 5.1.6.1.4.1
Parent bin: Lipid metabolism > fatty acid biosynthesis > endoplasmic reticulum-localized fatty acid elongase (FAE) system > fatty acid elongation complex > condensing enzyme activities
